Organism: Collichthys lucidus. Proteins placed by automatic annotation (unreviewed entries).

Sub-pathway: sn-glycerol 3-phosphate from glycerol
Step 1 of 1: glycerol kinase (EC 2.7.1.30). Genes: D9C73_001146 (A0A4U5U170)
  glycerol + ATP = sn-glycerol 3-phosphate + ADP + H(+) [RHEA:21644]

Not placed at a step:
Other members. Genes: D9C73_001151 (A0A4U5U3T6), D9C73_013676 (A0A4U5UZ47)

Pathway: glycerol degradation via glycerol kinase pathway (polyol metabolism) in Collichthys lucidus.
